L-threonine degradation via propanoate pathway in Centipeda infelix ATCC 43532

Class: Amino-acid degradation. Proteins placed by automatic annotation (unreviewed entries).

Sub-pathway: propanoate from L-threonine
Step 1 of 4: threonine ammonia-lyase (EC 4.3.1.19). Genes: HMPREF9334_01141 (G5GPG0)
  L-threonine = 2-oxobutanoate + NH4(+) [RHEA:22108]
